Pathway: Other glycan degradation - Prevotella dentalis
KEGG pathway pdt00511
Organism: Prevotella dentalis (Prokaryotes > Bacteria > Bacteroidota > Prevotella)
The steps and any description are KEGG's general ones. This genome's genes are matched to them by orthology.
Class: Metabolism > Glycan biosynthesis and metabolism

## Genes
* Prede_1036: BNR/Asp-box repeat protein [K01186; EC 3.2.1.18]
* Prede_0791: beta-galactosidase/beta-glucuronidase [K01190; EC 3.2.1.23]
* Prede_1157: beta-galactosidase/beta-glucuronidase [K01190; EC 3.2.1.23]
* Prede_1721: beta-galactosidase/beta-glucuronidase [K01190; EC 3.2.1.23]
* Prede_1042: beta-galactosidase/beta-glucuronidase [K01190; EC 3.2.1.23]
* Prede_1035: N-acetyl-beta-hexosaminidase [K12373; EC 3.2.1.52]
* Prede_0866: N-acetyl-beta-hexosaminidase [K12373; EC 3.2.1.52]
* Prede_1314: beta-galactosidase/beta-glucuronidase [K01192; EC 3.2.1.25]
* Prede_1633: alpha-L-fucosidase [K01206; EC 3.2.1.51]
* Prede_1004: alpha-L-fucosidase [K01206; EC 3.2.1.51]
* Prede_0088: hypothetical protein [K15923; EC 3.2.1.51]
